A KEGG organism pathway
Organism: Mirounga angustirostris (Northern elephant seal) (Eukaryotes > Animals > Mammals > Carnivora)
Derived from the reference map by orthology, which does not show that the pathway is active here.
Only part of this genome's gene assignments is listed here.

Interactions and regulation (reference wiring, genes placed by orthology)
Key: -> activation, -| inhibition, => induced expression, =| repressed expression, --- binding, -+- dissociation, ..> indirect effect, -/- lost interaction, ... state change.
ONECUT1 => PDX1
PDX1 => NR5A2
ONECUT1 => HNF1B; NEUROG3
NEUROG3 => NKX2-2; PAX6; PAX4; NEUROD1
HES1 -| NEUROG3
FOXA2 => PDX1
PDX1 => HNF4A
HNF4A => PKLR; SLC2A2
MAFA => PDX1; INS
PAX6 => PDX1; GCK; INS
HNF1A => HNF4A
NKX2-2 => INS; GCK
NEUROD1 => INS; GCK

Genes
INS (123856329): insulin [K04526]
HES1 (123834554): hairy and enhancer of split 1 [K06054]
HNF4A (123850628): hepatocyte nuclear factor 4-alpha [K07292]
SLC2A2 (123834594): MFS transporter, SP family, solute carrier family 2 (facilitated glucose transporter), member 2 [K07593]
PDX1 (123838584): insulin promoter factor 1 [K07594]
MAFA (123858674): transcription factor MAFA [K07595]
ONECUT1 (123862326): one cut domain, family member 1 (hepatocyte nuclear factor 6) [K08026]
NR5A2 (123846050): nuclear receptor subfamily 5 group A member 2 [K08027]
NEUROG3 (123845474): neurogenin 3 [K08028]
NKX2-2 (123850548): homeobox protein Nkx-2.2 [K08029]
PAX6 (123857263): paired box protein 6 [K08031]
PAX4 (123840246): paired box protein 4 [K08032]
NEUROD1 (123838364): neurogenic differentiation factor 1 [K08033]
HNF1B (123853542): transcription factor 2, hepatocyte nuclear factor 1-beta [K08034]
FOXA2 (123850544): forkhead box protein A2, hepatocyte nuclear factor 3-beta [K08035]
HNF1A (123852993): transcription factor 1, hepatocyte nuclear factor 1-alpha [K08036]
PKLR (123845261): pyruvate kinase isozymes R/L [K12406; EC 2.7.1.40]
GCK (123836038): glucokinase [K12407; EC 2.7.1.2]

Name of this pathway: Maturity onset diabetes of the young - Mirounga angustirostris (Northern elephant seal)
KEGG pathway mano04950
Class: Human Diseases > Endocrine and metabolic disease
